5-methoxycarbonylmethyl-2-thiouridine-tRNA biosynthesis in Rhynchosporium agropyri

Class: tRNA modification. Proteins placed by automatic annotation (unreviewed entries).

Member: molybdopterin-synthase adenylyltransferase (EC 2.7.7.80); molybdopterin synthase sulfurtransferase (EC 2.8.1.11). Genes: uba4 (RAG0_11052, A0A1E1L2G1)
  [molybdopterin-synthase sulfur-carrier protein]-C-terminal Gly-Gly + ATP + H(+) = [molybdopterin-synthase sulfur-carrier protein]-C-terminal Gly-Gly-AMP + diphosphate [RHEA:43616]
  [molybdopterin-synthase sulfur-carrier protein]-C-terminal Gly-Gly-AMP + S-sulfanyl-L-cysteinyl-[cysteine desulfurase] + AH2 = [molybdopterin-synthase sulfur-carrier protein]-C-terminal-Gly-aminoethanethioate + L-cysteinyl-[cysteine desulfurase] + A + AMP + 2 H(+) [RHEA:48612]
Member: tRNA carboxymethyluridine synthase (EC 2.3.1.311). Genes: RAG0_13313 (A0A1E1LEH8)
  uridine(34) in tRNA + acetyl-CoA + S-adenosyl-L-methionine + H2O = 5-(carboxymethyl)uridine(34) in tRNA + 5'-deoxyadenosine + L-methionine + CoA + 2 H(+) [RHEA:61020]
Other members. Genes: RAG0_01585 (A0A1E1JY15), RAG0_02505 (A0A1E1K5U2), NCS2 (RAG0_05174, A0A1E1KBZ6), URM1 (RAG0_11759, A0A1E1L5K6), RAG0_11758 (A0A1E1L5S6), RAG0_12104 (A0A1E1L771), RAG0_12452 (A0A1E1L8I6), NCS6 (RAG0_15832, A0A1E1LMR9)
